A KEGG organism pathway
Organism: Polaromonas vacuolata (Prokaryotes > Bacteria > Betaproteobacteria > Polaromonas)
The steps and any description are KEGG's general ones. This genome's genes are matched to them by orthology.

## Reactions
- 3-Chloro-2-methyldienelactone => 3-Chloro-2-methylmaleylacetate. 3-Chloro-2-methyldienelactone + H2O <=> 3-Chloro-2-methylmaleylacetate (R09220, EC 3.1.1.45). Catalysed by carboxymethylenebutenolidase: clcD_1 (HC248_00146), clcD_2 (HC248_01884), clcD_3 (HC248_01986), clcD_4 (HC248_02414).
- 2-Chloro-5-methyl-cis-dienelactone => 2-Chloro-5-methylmaleylacetate. 2-Chloro-5-methyl-cis-dienelactone + H2O <=> 2-Chloro-5-methylmaleylacetate (R09222, EC 3.1.1.45). Catalysed by carboxymethylenebutenolidase: clcD_1, clcD_2, clcD_3, clcD_4.

Name of this pathway: Toluene degradation - Polaromonas vacuolata
KEGG pathway pvac00623
Class: Metabolism > Xenobiotics biodegradation and metabolism
